S-adenosylmethioninamine biosynthesis in Handroanthus impetiginosus

Class: Amine and polyamine biosynthesis. Proteins placed by automatic annotation (unreviewed entries).

Sub-pathway: S-adenosylmethioninamine from S-adenosyl-L-methionine
Step 1 of 1: adenosylmethionine decarboxylase (EC 4.1.1.50). Genes: CDL12_29188 (A0A2G9FZ40), CDL12_26134 (A0A2G9G7S5), CDL12_14593 (A0A2G9H5K6), CDL12_05408 (A0A2G9HWJ0), CDL12_01331 (A0A2G9I834)
  S-adenosyl-L-methionine + H(+) = S-adenosyl 3-(methylsulfanyl)propylamine + CO2 [RHEA:15981]
